Organism: Eragrostis curvula
Source: MapMan bin assignment (PLAZA 5.0)

Genes assigned to this bin (2):
- EJB05_43892
- EJB05_43903

MapMan bin: Cytoskeleton organisation > plastid movement > actin stability factor (PMI1)
Identifier: 20.5.4
Parent bin: Cytoskeleton organisation > plastid movement
